Threonine and Lysine Metabolism in Idiomarina salinarum ISL 52
Subsystem of EMBL GEMs Idiomarina salinarum ISL 52, a genome-scale metabolic model of Idiomarina salinarum ISL 52. It holds 11 reactions and 11 genes.
The model file names no subsystems; reactions are grouped by the subsystem or pathway that their identifiers have in BiGG, VMH, KEGG or MetaCyc, so a group may be only a fragment of its pathway.

1. Aspartate kinase (ASPK), EC 2.7.2.4
   L-Aspartate + ATP <=> 4-Phospho-L-aspartate + ADP  (cytosol)
   Genes: WP_034776062.1

2. Aspartate-semialdehyde dehydrogenase (ASAD), EC 1.2.1.11
   L-Aspartate 4-semialdehyde + Nicotinamide adenine dinucleotide phosphate + Phosphate <=> 4-Phospho-L-aspartate + H+ + Nicotinamide adenine dinucleotide phosphate - reduced  (cytosol)
   Genes: WP_034773792.1

3. L-allo-threonine dehydrogenase (ATHRDHr), EC 1.1.1.381
   L-Allo-threonine + Nicotinamide adenine dinucleotide phosphate <=> L-2-Amino-3-oxobutanoate + H+ + Nicotinamide adenine dinucleotide phosphate - reduced  (cytosol)
   Genes: WP_034774725.1 or WP_034775365.1

4. Homoserine dehydrogenase (NADPH) (HSDy), EC 1.1.1.3
   L-Homoserine + Nicotinamide adenine dinucleotide phosphate <=> L-Aspartate 4-semialdehyde + H+ + Nicotinamide adenine dinucleotide phosphate - reduced  (cytosol)
   Genes: WP_034776062.1

5. Dihydrodipicolinate synthase (DHDPS)
   L-Aspartate 4-semialdehyde + Pyruvate => 2,3-Dihydrodipicolinate + H+ + 2 H2O  (cytosol)
   Genes: WP_034774682.1

6. Dihydrodipicolinate reductase (NADPH) (DHDPRy), EC 1.3.1.26
   2,3-Dihydrodipicolinate + H+ + Nicotinamide adenine dinucleotide phosphate - reduced => Nicotinamide adenine dinucleotide phosphate + 2,3,4,5-Tetrahydrodipicolinate  (cytosol)
   Genes: WP_034773838.1

7. Tetrahydrodipicolinate succinylase (THDPS), EC 2.3.1.117
   H2O + Succinyl-CoA + 2,3,4,5-Tetrahydrodipicolinate => Coenzyme A + N-Succinyl-2-L-amino-6-oxoheptanedioate  (cytosol)
   Genes: WP_034774104.1

8. Succinyldiaminopimelate transaminase (SDPTA), EC 2.6.1.17
   2-Oxoglutarate + N-Succinyl-LL-2,6-diaminoheptanedioate <=> L-Glutamate + N-Succinyl-2-L-amino-6-oxoheptanedioate  (cytosol)
   Genes: WP_084694081.1

9. Succinyl-diaminopimelate desuccinylase (SDPDS), EC 3.5.1.18
   H2O + N-Succinyl-LL-2,6-diaminoheptanedioate => LL-2,6-Diaminoheptanedioate + Succinate  (cytosol)
   Genes: WP_034774674.1

10. Diaminopimelate epimerase (DAPE), EC 5.1.1.7
   LL-2,6-Diaminoheptanedioate <=> Meso-2,6-Diaminoheptanedioate  (cytosol)
   Genes: WP_084694095.1

11. Diaminopimelate decarboxylase (DAPDC), EC 4.1.1.20
   Meso-2,6-Diaminoheptanedioate + H+ => CO2 + L-Lysine  (cytosol)
   Genes: WP_034776156.1